Betaine biosynthesis via choline pathway in Chloroceryle aenea

Class: Amine and polyamine biosynthesis. Proteins placed by automatic annotation (unreviewed entries).

Sub-pathway: betaine aldehyde from choline (cytochrome c reductase route)
Step 1 of 1: choline dehydrogenase (EC 1.1.99.1). Genes: Chdh (CHLAEN_R04263, A0A7K9UEN6)
  choline + A = betaine aldehyde + AH2 [RHEA:17433]
